KBase model GCF_000524555.1: Riboflavin metabolism
Organism: Mesomycoplasma bovoculi M165/69
9 reactions.
The model file names no subsystems; reactions are grouped by the subsystem or pathway that their identifiers have in BiGG, VMH, KEGG or MetaCyc, so a group may be only a fragment of its pathway.

reaction | equation | compartment | EC | gene rule | PMID
D-ribulose 5-phosphate formate-lyase (L-3,4-dihydroxybutan-2-one 4-phosphate-forming) | D-Ribulose5-phosphate -> Formate + H+ + 3-4-dihydroxy-2-butanone4-phosphate | cytosol | 4.1.99.12 | - | -
5-amino-6-(D-ribitylamino)uracil butanedionetransferase | 4--1-D-Ribitylamino-5-aminouracil + 3-4-dihydroxy-2-butanone4-phosphate -> 2 H2O + Phosphate + H+ + 6-7-Dimethyl-8--1-D-ribityllumazine | cytosol | 2.5.1.78 | - | -
6,7-Dimethyl-8-(1-D-ribityl)lumazine:6,7-dimethyl-8-(1-D-ribityl)lumazine 2,3-butanediyltransferase | H+ + 2 6-7-Dimethyl-8--1-D-ribityllumazine -> Riboflavin + 4--1-D-Ribitylamino-5-aminouracil | cytosol | 2.5.1.9 | - | -
Riboflavin-5-phosphate phosphohydrolase (acid optimum) | Phosphate + Riboflavin -> H2O + FMN | cytosol | 3.1.3.-, 3.1.3.102, 3.1.3.2 | - | -
FAD nucleotidohydrolase | AMP + FMN + 2 H+ -> H2O + FAD | cytosol | 3.6.1.18, 3.6.1.9 | - | -
GTP 7,8-8,9-dihydrolase (diphosphate-forming) | 3 H2O + GTP -> PPi + Formate + 3 H+ + 2,5-Diamino-6-(5'-phosphoribosylamino)-4-pyrimidineone | cytosol | 3.5.4.25 | - | -
2,5-Diamino-6-hydroxy-4-(5-phosphoribosylamino)-pyrimidine 2-aminohydrolase | H2O + H+ + 2,5-Diamino-6-(5'-phosphoribosylamino)-4-pyrimidineone -> NH3 + 5-Amino-6--5-phosphoribosylaminouracil | cytosol | 3.5.4.26 | - | -
5-amino-6-(5-phosphoribitylamino)uracil:NADP+ 1'-oxidoreductase | NADPH + H+ + 5-Amino-6--5-phosphoribosylaminouracil -> NADP + 5-Amino-6--5-phosphoribitylaminouracil | cytosol | 1.1.1.193 | - | -
pyrimidine phosphatase | H2O + 5-Amino-6--5-phosphoribitylaminouracil -> Phosphate + 4--1-D-Ribitylamino-5-aminouracil | cytosol | 3.1.3.-, 3.1.3.104 | - | -